A KEGG organism pathway
Organism: Urbifossiella limnaea (Prokaryotes > Bacteria > Planctomycetota > Urbifossiella)
Genes are placed on KEGG's reference pathway by orthology. The organism may not use every step.

[Reactions]
  5-Aminopentanoate <=> 5-Oxopentanoate. 5-Aminopentanoate + 2-Oxoglutarate <=> 5-Oxopentanoate + L-Glutamate (R02274, EC 2.6.1.48). Catalysed by 4-aminobutyrate aminotransferase / (S)-3-amino-2-methylpropionate transaminase / 5-aminovalerate transaminase: davT_2 (ETAA1_30920).
  5-Oxopentanoate <=> Glutarate. 5-Oxopentanoate + NAD+ + H2O <=> Glutarate + NADH + H+ (R02401, EC 1.2.1.20). Catalysed by succinate-semialdehyde dehydrogenase / glutarate-semialdehyde dehydrogenase: gabD (ETAA1_22780).
  (S)-2-Hydroxyglutarate => 2-Oxoglutarate. (S)-2-Hydroxyglutarate + Quinone <=> 2-Oxoglutarate + Hydroquinone (R12217, EC 1.1.5.13). Catalysed by (S)-2-hydroxyglutarate dehydrogenase: lhgO (ETAA1_06740).
  Crotonoyl-CoA => (S)-3-Hydroxybutanoyl-CoA. (S)-3-Hydroxybutanoyl-CoA <=> Crotonoyl-CoA + H2O (R03026, EC 4.2.1.17). Catalysed by 3-hydroxyacyl-CoA dehydrogenase / enoyl-CoA hydratase / 3-hydroxybutyryl-CoA epimerase: fadJ_1 (ETAA1_11550).
  (S)-3-Hydroxybutanoyl-CoA <=> Acetoacetyl-CoA. (S)-3-Hydroxybutanoyl-CoA + NAD+ <=> Acetoacetyl-CoA + NADH + H+ (R01975, EC 1.1.1.35). Catalysed by 3-hydroxyacyl-CoA dehydrogenase / enoyl-CoA hydratase / 3-hydroxybutyryl-CoA epimerase: fadJ_1.
  Acetoacetyl-CoA => Acetyl-CoA. 2 Acetyl-CoA <=> CoA + Acetoacetyl-CoA (R00238, EC 2.3.1.9). Catalysed by acetyl-CoA C-acetyltransferase: thlA (ETAA1_44570).
  [Dihydrolipoyllysine-residue succinyltransferase] S-glutaryldihydrolipoyllysine => Glutaryl-CoA. Glutaryl-CoA + Enzyme N6-(dihydrolipoyl)lysine <=> CoA + [Dihydrolipoyllysine-residue succinyltransferase] S-glutaryldihydrolipoyllysine (R02571, EC 2.3.1.61). Catalysed by 2-oxoglutarate dehydrogenase E2 component (dihydrolipoamide succinyltransferase): sucB (ETAA1_49810).
  Enzyme N6-(dihydrolipoyl)lysine => Enzyme N6-(lipoyl)lysine. Enzyme N6-(dihydrolipoyl)lysine + NAD+ <=> Enzyme N6-(lipoyl)lysine + NADH + H+ (R07618, EC 1.8.1.4). Catalysed by dihydrolipoyl dehydrogenase: lpdA (ETAA1_10220), lpd (ETAA1_49820).
  L-Lysine <=> (3S)-3,6-Diaminohexanoate (R00461, EC 5.4.3.2). Catalysed by lysine 2,3-aminomutase: kamA (ETAA1_23980).
  4-Trimethylammoniobutanal => 4-Trimethylammoniobutanoate. 4-Trimethylammoniobutanal + NAD+ + H2O <=> 4-Trimethylammoniobutanoate + NADH + H+ (R03283, EC 1.2.1.3). Catalysed by aldehyde dehydrogenase (NAD+): aldHT (ETAA1_24920), betB (ETAA1_52020).

[Compounds on the reference map, across all species]
Acetyl-CoA; 2-Oxoglutarate; Glycine; Succinate; L-Lysine; Thiamin diphosphate; Butanoyl-CoA; Acetoacetate; 2-Oxoadipate; Acetoacetyl-CoA; L-Pipecolate; 5-Aminopentanoate; N6-(L-1,3-Dicarboxypropyl)-L-lysine; (S)-2,3,4,5-Tetrahydropyridine-2-carboxylate; Carnitine; Glutarate; Glutaryl-CoA; D-Lysine; Crotonoyl-CoA; L-2-Aminoadipate; 5-Aminopentanamide; (R)-2-Hydroxyglutarate; (3S)-3,6-Diaminohexanoate; (S)-3-Hydroxybutanoyl-CoA; 4-Trimethylammoniobutanal; 4-Trimethylammoniobutanoate; (3S,5S)-3,5-Diaminohexanoate; Procollagen 5-hydroxy-L-lysine; (3S)-3-Hydroxy-N6,N6,N6-trimethyl-L-lysine; Cadaverine; Protein lysine; N6-Acetyl-L-lysine; 5-Acetamidopentanoate; (S)-2-Hydroxyglutarate; 6-Amino-2-oxohexanoate; 5-Oxopentanoate; 5-Phosphooxy-L-lysine; (S)-5-Amino-3-oxohexanoic acid; N6,N6,N6-Trimethyl-L-lysine; D-Lysopine; L-2-Aminoadipate 6-semialdehyde; Delta1-Piperideine-2-carboxylate; 5-(D-Galactosyloxy)-L-lysine-procollagen; (2R,5S)-2,5-Diaminohexanoate; L-3-Aminobutyryl-CoA; Protein N6-methyl-L-lysine; Protein N6,N6-dimethyl-L-lysine; Protein N6,N6,N6-trimethyl-L-lysine; 6-Acetamido-2-oxohexanoate; 2-Amino-5-oxohexanoate; [Dihydrolipoyllysine-residue succinyltransferase] S-glutaryldihydrolipoyllysine; 5-Aminopentanal; Enzyme N6-(lipoyl)lysine; Enzyme N6-(dihydrolipoyl)lysine; L-Hydroxylysine; 4-Carboxy-1-hydroxybutyryl-ThPP

The pathway described above: Lysine degradation - Urbifossiella limnaea
KEGG pathway uli00310
Class: Metabolism > Amino acid metabolism

[Related pathways]
  Citrate cycle (TCA cycle); Lysine biosynthesis; Biotin metabolism
